PIGH: predicted functional interactions
Reactome functional interaction network. Organism: Homo sapiens.

PIGH has a predicted functional interaction (classifier score) with PIGB (0.92), PIGL (0.92), PIGM (0.93), PIGZ (0.92).